Lysine biosynthesis - Thalassiosira pseudonana
KEGG pathway tps00300
Organism: Thalassiosira pseudonana (Eukaryotes > Protists > Stramenopiles > Diatoms)
Genes are placed on KEGG's reference pathway by orthology. The organism may not use every step.
Class: Metabolism > Amino acid metabolism

Lysine biosynthesis, DAP aminotransferase pathway, aspartate => lysine (module M00527, partly present)
1) L-Aspartate => 4-Phospho-L-aspartate. ATP + L-Aspartate <=> ADP + 4-Phospho-L-aspartate (R00480, EC 2.7.2.4). Catalysed by aspartate kinase: THAPSDRAFT_269371; bifunctional aspartokinase / homoserine dehydrogenase 1: THAPS_29008.
2) 4-Phospho-L-aspartate => L-Aspartate 4-semialdehyde. Reaction R02291. No gene is listed for this step.
3) L-Aspartate 4-semialdehyde => (2S,4S)-4-Hydroxy-2,3,4,5-tetrahydrodipicolinate. Reaction R10147. No gene is listed for this step.
4) (2S,4S)-4-Hydroxy-2,3,4,5-tetrahydrodipicolinate => 2,3,4,5-Tetrahydrodipicolinate. 2,3,4,5-Tetrahydrodipicolinate + NAD+ + H2O <=> (2S,4S)-4-Hydroxy-2,3,4,5-tetrahydrodipicolinate + NADH + H+ (R04198, EC 1.17.1.8). Catalysed by 4-hydroxy-tetrahydrodipicolinate reductase: THAPSDRAFT_28544. Alternatively: 2,3,4,5-Tetrahydrodipicolinate + NADP+ + H2O <=> (2S,4S)-4-Hydroxy-2,3,4,5-tetrahydrodipicolinate + NADPH + H+ (R04199, EC 1.17.1.8). Catalysed by 4-hydroxy-tetrahydrodipicolinate reductase: THAPSDRAFT_28544.
5) 2,3,4,5-Tetrahydrodipicolinate <=> LL-2,6-Diaminoheptanedioate. LL-2,6-Diaminoheptanedioate + 2-Oxoglutarate <=> 2,3,4,5-Tetrahydrodipicolinate + L-Glutamate + H2O (R07613, EC 2.6.1.83). Catalysed by LL-diaminopimelate aminotransferase: THAPSDRAFT_31394.
6) LL-2,6-Diaminoheptanedioate <=> meso-2,6-Diaminoheptanedioate (R02735, EC 5.1.1.7). Catalysed by diaminopimelate epimerase: THAPSDRAFT_36614.
7) meso-2,6-Diaminoheptanedioate => L-Lysine. meso-2,6-Diaminoheptanedioate <=> L-Lysine + CO2 (R00451, EC 4.1.1.20). Catalysed by diaminopimelate decarboxylase: THAPSDRAFT_20613.

Further reactions
- 2-Oxoadipate <=> L-2-Aminoadipate. L-2-Aminoadipate + 2-Oxoglutarate <=> 2-Oxoadipate + L-Glutamate (R01939, EC 2.6.1.39). Catalysed by kynurenine/2-aminoadipate aminotransferase: THAPSDRAFT_34647.
- L-Homoserine <=> L-Aspartate 4-semialdehyde. L-Homoserine + NAD+ <=> L-Aspartate 4-semialdehyde + NADH + H+ (R01773, EC 1.1.1.3). Catalysed by bifunctional aspartokinase / homoserine dehydrogenase 1: THAPS_29008.
- L-Homoserine <=> L-Aspartate 4-semialdehyde. L-Homoserine + NADP+ <=> L-Aspartate 4-semialdehyde + NADPH + H+ (R01775, EC 1.1.1.3). Catalysed by bifunctional aspartokinase / homoserine dehydrogenase 1: THAPS_29008.

Compounds on the reference map, across all species
Acetyl-CoA; 2-Oxoglutarate; L-Lysine; L-Aspartate; L-Homoserine; 2-Oxoadipate; L-Aspartate 4-semialdehyde; N6-(L-1,3-Dicarboxypropyl)-L-lysine; LL-2,6-Diaminoheptanedioate; meso-2,6-Diaminoheptanedioate; L-2-Aminoadipate; (R)-2-Hydroxybutane-1,2,4-tricarboxylate; 4-Phospho-L-aspartate; L-2-Amino-6-oxoheptanedioate; 2,3,4,5-Tetrahydrodipicolinate; (Z)-But-1-ene-1,2,4-tricarboxylate; L-2-Aminoadipate 6-semialdehyde; N6-Acetyl-LL-2,6-diaminoheptanedioate; N-Succinyl-LL-2,6-diaminoheptanedioate; N-Succinyl-2-L-amino-6-oxoheptanedioate; UDP-N-acetylmuramoyl-L-alanyl-gamma-D-glutamyl-meso-2,6-diaminopimelate; UDP-N-acetylmuramoyl-L-alanyl-D-glutamyl-6-carboxy-L-lysyl-D-alanyl-D-alanine; alpha-Aminoadipoyl-S-acyl enzyme; N-Acetyl-L-2-amino-6-oxopimelate; L-2-Aminoadipate adenylate; Homoisocitrate; L-Pyrrolysine; LysW-gamma-L-alpha-aminoadipate; LysW-gamma-L-alpha-aminoadipyl 6-phosphate; LysW-gamma-L-alpha-aminoadipate 6-semialdehyde; LysW-gamma-L-lysine; (2S,4S)-4-Hydroxy-2,3,4,5-tetrahydrodipicolinate; (2R,3R)-3-Methylornithine; (2R,3R)-3-Methylornithinyl-N6-lysine; (2R,3R)-3-Methylglutamyl-5-semialdehyde-N6-lysine

Related pathways
- Glycolysis / Gluconeogenesis; Citrate cycle (TCA cycle); Alanine, aspartate and glutamate metabolism; Glycine, serine and threonine metabolism; Lysine degradation; Pyruvate metabolism
